Pathway: Other types of O-glycan biosynthesis - Aspergillus nidulans
KEGG pathway ani00514
Organism: Aspergillus nidulans (Eukaryotes > Fungi > Ascomycetes > Eurotiomycetes)
Derived from the reference map by orthology, which does not show that the pathway is active here.
Class: Metabolism > Glycan biosynthesis and metabolism

## Reactions
- Dolichyl phosphate D-mannose + [Protein]-L-serine <=> Dolichyl phosphate + G13027 (R07620, EC 2.4.1.109). Catalysed by dolichyl-phosphate-mannose-protein mannosyltransferase: ANIA_01459, ANIA_04761, ANIA_05105.
- GDP-D-mannose + G13027 <=> GDP + G10737 (R09300, EC 2.4.1.-). Catalysed by alpha 1,2-mannosyltransferase: ANIA_02752.
- GDP-D-mannose + G10737 <=> GDP + G10842 (R09301, EC 2.4.1.-). Catalysed by alpha 1,2-mannosyltransferase: ANIA_02752.
